GMP biosynthesis via salvage pathway in Ewingella americana

Class: Purine metabolism. Proteins placed by automatic annotation (unreviewed entries).

Sub-pathway: GMP from guanine
Step 1 of 1: hypoxanthine phosphoribosyltransferase (EC 2.4.2.8); xanthine phosphoribosyltransferase (EC 2.4.2.22). Genes: gpt (EAH77_22880, A0A502G1Z3)
  GMP + diphosphate = guanine + 5-phospho-alpha-D-ribose 1-diphosphate [RHEA:25424]
  IMP + diphosphate = hypoxanthine + 5-phospho-alpha-D-ribose 1-diphosphate [RHEA:17973]
  XMP + diphosphate = xanthine + 5-phospho-alpha-D-ribose 1-diphosphate [RHEA:10800]

Not placed at a step:
Member: inosine kinase (EC 2.7.1.73). Genes: gsk (EAH77_04715, A0A502GP69)
  guanosine + ATP = GMP + ADP + H(+) [RHEA:27710]
  inosine + ATP = IMP + ADP + H(+) [RHEA:21140]
